Aromatic amino acid biosynthesis in Pelosinus fermentans JBW45

Genome GCF_000271665.2 (Negativicutes); 18 of 23 orthologous groups present.

- AroGA, 3-deoxy-D-arabino-heptulosonate 7-phosphate (DAHP) synthase (COG2876; EC 2.5.1.54): JBW_RS08380 (WP_007952778.1, 358 aa), JBW_RS08985 (WP_007953112.1, 337 aa), JBW_RS14005 (WP_007953802.1, 338 aa)
  D-erythrose 4-phosphate + phosphoenolpyruvate + H2O = 7-phospho-2-dehydro-3-deoxy-D-arabino-heptonate + phosphate
- AroB, 3-dehydroquinate synthetase (COG0337; EC 4.2.3.4): JBW_RS11095 (WP_007956604.1, 366 aa)
  7-phospho-2-dehydro-3-deoxy-D-arabino-heptonate = 3-dehydroquinate + phosphate
- AroD, 3-dehydroquinate dehydratase (COG0710; EC 4.2.1.10): JBW_RS08970 (WP_007953103.1, 250 aa)
  3-dehydroquinate = 3-dehydroshikimate + H2O
- AroE, Shikimate 5-dehydrogenase (COG0169; EC 1.1.1.25): JBW_RS11015 (WP_007956621.1, 281 aa)
  shikimate + NADP(+) = 3-dehydroshikimate + NADPH + H(+)
- AroK, Shikimate kinase (COG0703; EC 2.7.1.71): JBW_RS08975 (WP_007953107.1, 180 aa), JBW_RS11090 (WP_007956605.1, 176 aa)
  shikimate + ATP = 3-phosphoshikimate + ADP + H(+)
- AroA, 5-enolpyruvylshikimate-3-phosphate synthase (COG0128; EC 2.5.1.19): JBW_RS11815 (WP_007953384.1, 433 aa)
  3-phosphoshikimate + phosphoenolpyruvate = 5-O-(1-carboxyvinyl)-3-phosphoshikimate + phosphate
- AroC, Chorismate synthase (COG0082; EC 4.2.3.5): JBW_RS08980 (WP_007953109.1, 355 aa)
  5-O-(1-carboxyvinyl)-3-phosphoshikimate = chorismate + phosphate
- PheA, Chorismate mutase (COG1605; EC 5.4.99.5): JBW_RS08380 (WP_007952778.1, 358 aa)
  chorismate = prephenate
- AroH, Chorismate mutase AroH (COG4401; EC 5.4.99.5): JBW_RS09530 (WP_229536751.1, 126 aa)
  chorismate = prephenate
- PheA2, Prephenate dehydratase (COG0077; EC 4.2.1.51): JBW_RS09025 (WP_007953123.1, 286 aa)
  prephenate + H(+) = 3-phenylpyruvate + CO2 + H2O
- TyrA, Prephenate dehydrogenase (COG0287; EC 1.3.1.12): JBW_RS14000 (WP_007953803.1, 293 aa)
  prephenate + NAD(+) = 3-(4-hydroxyphenyl)pyruvate + CO2 + NADH
- TrpE, Anthranilate/para-aminobenzoate synthases component I (COG0147): JBW_RS05470 (WP_007955855.1, 466 aa), JBW_RS09015 (WP_007953118.1, 497 aa)
- PabA, Anthranilate/para-aminobenzoate synthase component II (glutamine amidotransferase) (COG0512): JBW_RS05465 (WP_007955854.1, 191 aa), JBW_RS09020 (WP_007953121.1, 187 aa)
- TrpD, Anthranilate phosphoribosyltransferase glycosyltransferase domain (COG0547; EC 2.4.2.18): JBW_RS08990 (WP_007953113.1, 345 aa)
  N-(5-phospho-beta-D-ribosyl)anthranilate + diphosphate = 5-phospho-alpha-D-ribose 1-diphosphate + anthranilate
- TrpF, Phosphoribosylanthranilate isomerase (COG0135; EC 5.3.1.24): JBW_RS08995 (WP_007953114.1, 185 aa)
  N-(5-phospho-beta-D-ribosyl)anthranilate = 1-(2-carboxyphenylamino)-1-deoxy-D-ribulose 5-phosphate
- TrpC, Indole-3-glycerol phosphate synthase (COG0134; EC 4.1.1.48): JBW_RS09000 (WP_007953115.1, 259 aa)
  1-(2-carboxyphenylamino)-1-deoxy-D-ribulose 5-phosphate + H(+) = (1S,2R)-1-C-(indol-3-yl)glycerol 3-phosphate + CO2 + H2O
- TrpA, Tryptophan synthase alpha chain (COG0159; EC 4.2.1.20): JBW_RS09010 (WP_007953117.1, 263 aa)
  (1S,2R)-1-C-(indol-3-yl)glycerol 3-phosphate + L-serine = D-glyceraldehyde 3-phosphate + L-tryptophan + H2O
- TrpB, Tryptophan synthase beta chain (COG0133; EC 4.2.1.20): JBW_RS09005 (WP_007953116.1, 393 aa)
  (1S,2R)-1-C-(indol-3-yl)glycerol 3-phosphate + L-serine = D-glyceraldehyde 3-phosphate + L-tryptophan + H2O
Not found in this genome: AroG1 (COG0722), AroG2 (COG3200), AroQ (COG0757), AroK2 (COG1685), TrpB2 (COG1350)
